Trehalose biosynthesis in Solidesulfovibrio carbinoliphilus subsp. oakridgensis

Class: Glycan biosynthesis. Proteins placed by automatic annotation (unreviewed entries).

Other members. Genes: DFW101_1215 (G7Q4K2), DFW101_2128 (G7Q991)
